Organism: Populus trichocarpa
Source: PlantGSEA

Genes (2):
- Potri.003G108400
- Potri.001G125000

Set: KEGG_STRUCTURAL_MAINTENANCE_OF_CHROMOSOME_2
structural maintenance of chromosome 2
